Fatty acid beta-oxidation in Toxoplasma gondii ME49

Class: Lipid metabolism. Proteins placed by automatic annotation (unreviewed entries).

Other members. Genes: TGME49_310830 (A0A125YWY5)
